Pathway: C5-Branched dibasic acid metabolism - Acinetobacter chenhuanii
KEGG pathway achu00660
Organism: Acinetobacter chenhuanii (Prokaryotes > Bacteria > other Gammaproteobacteria > Acinetobacter)
Genes are placed on KEGG's reference pathway by orthology. The organism may not use every step.
Only part of this genome's gene assignments is listed here.
Class: Metabolism > Carbohydrate metabolism

Reactions:
* (R)-2-Methylmalate <=> 2-Methylmaleate. (R)-2-Methylmalate <=> 2-Methylmaleate + H2O (R03896, EC 4.2.1.35). Catalysed by 3-isopropylmalate/(R)-2-methylmalate dehydratase small subunit: leuD (ABLB96_04800).
* 2-Methylmaleate <=> D-erythro-3-Methylmalate. 2-Methylmaleate + H2O <=> D-erythro-3-Methylmalate (R03898, EC 4.2.1.35). Catalysed by 3-isopropylmalate/(R)-2-methylmalate dehydratase small subunit: leuD.
* D-erythro-3-Methylmalate <=> 2-Oxobutanoate. 2-Oxobutanoate + CO2 + NADH + H+ <=> D-erythro-3-Methylmalate + NAD+ (R00994, EC 1.1.1.85). Catalysed by 3-isopropylmalate dehydrogenase: leuB (ABLB96_04810).
* Pyruvate => (S)-2-Acetolactate. (S)-2-Acetolactate + CO2 <=> 2 Pyruvate (R00226, EC 2.2.1.6). Catalysed by acetolactate synthase I/III small subunit: ilvN (ABLB96_05430).
* Itaconate <=> Itaconyl-CoA. ATP + Itaconate + CoA <=> ADP + Orthophosphate + Itaconyl-CoA (R02404, EC 6.2.1.5). Catalysed by succinyl-CoA synthetase alpha subunit: sucD (ABLB96_17100); succinyl-CoA synthetase beta subunit: sucC (ABLB96_17105).
